A KEGG organism pathway
Organism: Rhodophyticola sp. CCM32 (Prokaryotes > Bacteria > Alphaproteobacteria > Rhodophyticola)
Genes are placed on KEGG's reference pathway by orthology. The organism may not use every step.

Genes
* E2K80_08245: single-stranded DNA-binding protein [K03111]
* recF (E2K80_15220): DNA replication/repair protein RecF [K03629]
* recO (E2K80_17415): DNA repair protein RecO [K03584]
* recR (E2K80_17240): recombination protein RecR [K06187]
* recA (E2K80_06305): recombinase RecA [K03553]
* polA (E2K80_04135): DNA polymerase I [K02335; EC 2.7.7.7]
* ruvA (E2K80_04530): Holliday junction branch migration protein RuvA [K03550]
* ruvB (E2K80_04535): Holliday junction branch migration DNA helicase RuvB [K03551; EC 5.6.2.4]
* ruvC (E2K80_04525): crossover junction endodeoxyribonuclease RuvC [K01159; EC 3.1.21.10]
* recG (E2K80_06610): ATP-dependent DNA helicase RecG [K03655; EC 5.6.2.4]
* dnaE (E2K80_02400): DNA polymerase III subunit alpha [K02337; EC 2.7.7.7]
* E2K80_15225: DNA polymerase III subunit beta [K02338; EC 2.7.7.7]
* E2K80_17250: DNA polymerase III subunit gamma/tau [K02343; EC 2.7.7.7]
* E2K80_14790: DNA polymerase III subunit delta [K02340; EC 2.7.7.7]
* E2K80_00105: DNA polymerase III subunit delta' [K02341; EC 2.7.7.7]
* E2K80_00645: DNA polymerase III subunit epsilon [K02342; EC 2.7.7.7]
* dnaQ (E2K80_16085): DNA polymerase III subunit epsilon [K02342; EC 2.7.7.7]
* E2K80_03875: DNA polymerase III subunit chi [K02339; EC 2.7.7.7]
* E2K80_10025: primosomal protein N' [K04066; EC 5.6.2.4]

The pathway described above: Homologous recombination - Rhodophyticola sp. CCM32
KEGG pathway boo03440
Class: Genetic Information Processing > Replication and repair

Homologous recombination (HR) is essential for the accurate repair of DNA double-strand breaks (DSBs), potentially lethal lesions. HR takes place in the late S-G2 phase of the cell cycle and involves the generation of a single-stranded region of DNA, followed by strand invasion, formation of a Holliday junction, DNA synthesis using the intact strand as a template, branch migration and resolution. It is investigated that RecA/Rad51 family proteins play a central role. The breast cancer susceptibility protein Brca2 and the RecQ helicase BLM (Bloom syndrome mutated) are tumor suppressors that maintain genome integrity, at least in part, through HR.
